# Secondary metabolism > terpenoids > carotenoid biosynthesis > xanthophylls > carotenoid hydroxylase activities > carotenoid beta-ring hydroxylase (BCH)

Organism: Dioscorea dumetorum
Source: MapMan bin assignment (PLAZA 5.0)

Genes assigned to this bin (1):
- DDU469G0022

Identifier: 9.1.6.2.1.1
Parent bin: Secondary metabolism > terpenoids > carotenoid biosynthesis > xanthophylls > carotenoid hydroxylase activities
